5-phospho-alpha-D-ribose 1-diphosphate biosynthesis in Shigella dysenteriae Sd197

Class: Metabolic intermediate biosynthesis. Proteins placed by automatic annotation (unreviewed entries).

Sub-pathway: 5-phospho-alpha-D-ribose 1-diphosphate from D-ribose 5-phosphate (route I)
Step 1 of 1: ribose-phosphate diphosphokinase (EC 2.7.6.1). Genes: prsA (SDY_1256, Q32H00)
  D-ribose 5-phosphate + ATP = 5-phospho-alpha-D-ribose 1-diphosphate + AMP + H(+) [RHEA:15609]
